A KEGG organism pathway
Organism: Actomonas aquatica (Prokaryotes > Bacteria > Verrucomicrobiota > Actomonas)
Derived from the reference map by orthology, which does not show that the pathway is active here.
Only part of this genome's gene assignments is listed here.

Interactions and regulation (reference wiring, genes placed by orthology)
Cobamide coenzyme activates scpA/K1X11_001575 [MUT].
Cobamide coenzyme binds meaB.
meaB binds scpA/K1X11_001575 [MUT].

Genes
K1X11_009965: 5-methyltetrahydrofolate--homocysteine methyltransferase [K00548; EC 2.1.1.13]
K1X11_013720: 5-methyltetrahydrofolate--homocysteine methyltransferase [K00548; EC 2.1.1.13]
K1X11_013785: 5-methyltetrahydrofolate--homocysteine methyltransferase [K00548; EC 2.1.1.13]
K1X11_001575: methylmalonyl-CoA mutase [K01847; EC 5.4.99.2]
scpA (K1X11_001580): methylmalonyl-CoA mutase [K01847; EC 5.4.99.2]
meaB (K1X11_001585): GTPase [K07588; EC 3.6.5.-]

The pathway described above: Cobalamin transport and metabolism - Actomonas aquatica
KEGG pathway aaqw04980
Class: Organismal Systems > Digestive system
